DUMP biosynthesis in Colwellia chukchiensis

Class: Pyrimidine metabolism. Proteins placed by automatic annotation (unreviewed entries).

Sub-pathway: dUMP from dCTP (dUTP route)
Step 1 of 2: dCTP deaminase (EC 3.5.4.13). Genes: dcd (SAMN05216262_11166, A0A1H7QCP6)
  dCTP + H2O + H(+) = dUTP + NH4(+) [RHEA:22680]
